Phenylalanine metabolism - Alkalimarinus alittae
KEGG pathway alkm00360
Organism: Alkalimarinus alittae (Prokaryotes > Bacteria > other Gammaproteobacteria > Alkalimarinus)
Genes are placed on KEGG's reference pathway by orthology. The organism may not use every step.
Class: Metabolism > Amino acid metabolism

Reactions
- Phenylpyruvate <=> L-Phenylalanine. L-Phenylalanine + 2-Oxoglutarate <=> Phenylpyruvate + L-Glutamate (R00694, EC 2.6.1.1, 2.6.1.9). Catalysed by aspartate aminotransferase: NKI27_12370; histidinol-phosphate aminotransferase: hisC (NKI27_07245), hisC (NKI27_12415).
- D-Phenylalanine <=> Phenylpyruvate. D-Phenylalanine + 2-Oxoglutarate <=> Phenylpyruvate + D-Glutamate (R01582, EC 2.6.1.21). Catalysed by D-alanine transaminase: dat (NKI27_15820).
- 2-Phenylacetamide => Phenylacetic acid. 2-Phenylacetamide + H2O <=> Phenylacetic acid + Ammonia (R02540, EC 3.5.1.4). Catalysed by amidase: NKI27_18785.
